Lysine biosynthesis - Ignavigranum ruoffiae
KEGG pathway iru00300
Organism: Ignavigranum ruoffiae (Prokaryotes > Bacteria > Bacilli > Ignavigranum)
The steps and any description are KEGG's general ones. This genome's genes are matched to them by orthology.
Only part of this genome's gene assignments is listed here.
Class: Metabolism > Amino acid metabolism

Reactions
  meso-2,6-Diaminoheptanedioate => L-Lysine. meso-2,6-Diaminoheptanedioate <=> L-Lysine + CO2 (R00451, EC 4.1.1.20). Catalysed by diaminopimelate decarboxylase: M0R79_06650.
  UDP-N-acetylmuramoyl-L-alanyl-gamma-D-glutamyl-meso-2,6-diaminopimelate => UDP-N-acetylmuramoyl-L-alanyl-D-glutamyl-6-carboxy-L-lysyl-D-alanyl-D-alanine. ATP + UDP-N-acetylmuramoyl-L-alanyl-gamma-D-glutamyl-meso-2,6-diaminopimelate + D-Alanyl-D-alanine <=> ADP + Orthophosphate + UDP-N-acetylmuramoyl-L-alanyl-D-glutamyl-6-carboxy-L-lysyl-D-alanyl-D-alanine (R04617, EC 6.3.2.10). Catalysed by UDP-N-acetylmuramoyl-tripeptide--D-alanyl-D-alanine ligase: M0R79_03990.
